GMP biosynthesis in Mesoplasma entomophilum

Class: Purine metabolism. Proteins placed by automatic annotation (unreviewed entries).

Sub-pathway: GMP from XMP (L-Gln route)
Step 1 of 1: GMP synthase (glutamine-hydrolyzing) (EC 6.3.5.2). Genes: guaA (CS528_01835, A0A3S5XZR8)
  XMP + L-glutamine + ATP + H2O = GMP + L-glutamate + AMP + diphosphate + 2 H(+) [RHEA:11680]
